Pathway: Mannose type O-glycan biosynthesis - Austwickia sp. Fred_18-Q3-R57-64_BATAC.85v2
KEGG pathway aus00515
Organism: Austwickia sp. Fred_18-Q3-R57-64_BATAC.85v2 (Prokaryotes > Bacteria > Actinomycetota > Austwickia)
Genes are placed on KEGG's reference pathway by orthology. The organism may not use every step.
Class: Metabolism > Glycan biosynthesis and metabolism

Reactions:
* Dolichyl phosphate D-mannose + [Protein]-L-serine => (Man)1 (Ser/Thr)1. Dolichyl phosphate D-mannose + [Protein]-L-serine <=> Dolichyl phosphate + G13027 (R07620, EC 2.4.1.109). Catalysed by dolichyl-phosphate-mannose-protein mannosyltransferase: IPK37_12490.
